# Pyruvate metabolism - Rhodovulum sp. P5
KEGG pathway rhc00620
Organism: Rhodovulum sp. P5 (Prokaryotes > Bacteria > Alphaproteobacteria > Rhodovulum)
Genes are placed on KEGG's reference pathway by orthology. The organism may not use every step.
Class: Metabolism > Carbohydrate metabolism

[Pyruvate oxidation, pyruvate => acetyl-CoA (module M00307, complete in this genome)]
1) Pyruvate + Thiamin diphosphate => 2-(alpha-Hydroxyethyl)thiamine diphosphate. Pyruvate + Thiamin diphosphate <=> 2-(alpha-Hydroxyethyl)thiamine diphosphate + CO2 (R00014, EC 1.2.4.1). Catalysed by pyruvate dehydrogenase E1 component subunit alpha: RGUI_1540; pyruvate dehydrogenase E1 component subunit beta: RGUI_1542.
2) 2-(alpha-Hydroxyethyl)thiamine diphosphate + Enzyme N6-(lipoyl)lysine <=> [Dihydrolipoyllysine-residue acetyltransferase] S-acetyldihydrolipoyllysine + Thiamin diphosphate (R03270, EC 1.2.4.1). Catalysed by pyruvate dehydrogenase E1 component subunit alpha: RGUI_1540; pyruvate dehydrogenase E1 component subunit beta: RGUI_1542.
3) [Dihydrolipoyllysine-residue acetyltransferase] S-acetyldihydrolipoyllysine <=> Acetyl-CoA + Enzyme N6-(dihydrolipoyl)lysine. Acetyl-CoA + Enzyme N6-(dihydrolipoyl)lysine <=> CoA + [Dihydrolipoyllysine-residue acetyltransferase] S-acetyldihydrolipoyllysine (R02569, EC 2.3.1.12). Catalysed by pyruvate dehydrogenase E2 component (dihydrolipoyllysine-residue acetyltransferase): RGUI_1543.
  Alternative to steps 1-3: Pyruvate => Acetyl-CoA. Pyruvate + CoA + NAD+ <=> Acetyl-CoA + CO2 + NADH + H+ (R00209, EC 1.2.1.104). Catalysed by pyruvate dehydrogenase E1 component subunit alpha: RGUI_1540; pyruvate dehydrogenase E1 component subunit beta: RGUI_1542; dihydrolipoyl dehydrogenase: RGUI_0633, RGUI_3366, RGUI_3898; pyruvate dehydrogenase E2 component (dihydrolipoyllysine-residue acetyltransferase): RGUI_1543. Alternatively: 2 Reduced ferredoxin + Acetyl-CoA + CO2 + 2 H+ <=> 2 Oxidized ferredoxin + Pyruvate + CoA (R01196, EC 1.2.7.11). Catalysed by 2-oxoglutarate/2-oxoacid ferredoxin oxidoreductase subunit alpha: RGUI_3876; 2-oxoglutarate/2-oxoacid ferredoxin oxidoreductase subunit beta: RGUI_3875.
4) Enzyme N6-(dihydrolipoyl)lysine <=> Enzyme N6-(lipoyl)lysine. Enzyme N6-(dihydrolipoyl)lysine + NAD+ <=> Enzyme N6-(lipoyl)lysine + NADH + H+ (R07618, EC 1.8.1.4). Catalysed by dihydrolipoyl dehydrogenase: RGUI_0633, RGUI_3366, RGUI_3898.

[CAM (Crassulacean acid metabolism), light (module M00169, complete in this genome)]
1) (S)-Malate <=> Pyruvate + CO2. (S)-Malate + NADP+ <=> Pyruvate + CO2 + NADPH + H+ (R00216, EC 1.1.1.40). Catalysed by malate dehydrogenase (oxaloacetate-decarboxylating)(NADP+): RGUI_2474.
2) Pyruvate <=> Phosphoenolpyruvate. ATP + Pyruvate + Orthophosphate <=> AMP + Phosphoenolpyruvate + Diphosphate (R00206, EC 2.7.9.1). Catalysed by pyruvate, orthophosphate dikinase: RGUI_1178.

[Further reactions]
  Acetyl phosphate <=> Acetate. ATP + Acetate <=> ADP + Acetyl phosphate (R00315, EC 2.7.2.1). Catalysed by acetate kinase: RGUI_3627.
  Oxaloacetate <=> (S)-Malate. (S)-Malate + NAD+ <=> Oxaloacetate + NADH + H+ (R00342, EC 1.1.1.37). Catalysed by malate dehydrogenase: RGUI_0625.
  Pyruvate <=> Phosphoenolpyruvate. ATP + Pyruvate + H2O <=> AMP + Phosphoenolpyruvate + Orthophosphate (R00199, EC 2.7.9.2). Catalysed by pyruvate, water dikinase: RGUI_3631.
  Phosphoenolpyruvate => Pyruvate. ATP + Pyruvate <=> ADP + Phosphoenolpyruvate (R00200, EC 2.7.1.40). Catalysed by pyruvate kinase: RGUI_3152.
  Acetate <=> Acetyl adenylate. ATP + Acetate <=> Diphosphate + Acetyl adenylate (R00316, EC 6.2.1.1). Catalysed by acetyl-CoA synthetase: RGUI_0234, RGUI_0589, RGUI_3976.
  Acetyl adenylate <=> Acetyl-CoA. Acetyl adenylate + CoA <=> AMP + Acetyl-CoA (R00236, EC 6.2.1.1). Catalysed by acetyl-CoA synthetase: RGUI_0234, RGUI_0589, RGUI_3976.
  Acetyl-CoA => Acetoacetyl-CoA. 2 Acetyl-CoA <=> CoA + Acetoacetyl-CoA (R00238, EC 2.3.1.9). Catalysed by acetyl-CoA C-acetyltransferase: RGUI_0917, RGUI_2211, RGUI_2338, RGUI_2375, RGUI_3131.
  Acetyl-CoA => (R)-2-Hydroxybutane-1,2,4-tricarboxylate. Acetyl-CoA + H2O + 2-Oxoglutarate <=> (R)-2-Hydroxybutane-1,2,4-tricarboxylate + CoA (R00271, EC 2.3.3.14). Catalysed by homocitrate synthase NifV: RGUI_2008.
  Pyruvate => Oxaloacetate. ATP + Pyruvate + HCO3- <=> ADP + Orthophosphate + Oxaloacetate (R00344, EC 6.4.1.1). Catalysed by pyruvate carboxylase: RGUI_3758.
  Acetate <=> Acetyl-CoA. Succinyl-CoA + Acetate <=> Acetyl-CoA + Succinate (R10343, EC 2.8.3.18). Catalysed by succinyl-CoA:acetate CoA-transferase: RGUI_1050.
  Acetyl-CoA => Malonyl-CoA. ATP + Acetyl-CoA + HCO3- <=> ADP + Orthophosphate + Malonyl-CoA (R00742, EC 6.4.1.2). Catalysed by acetyl-CoA carboxylase, biotin carboxylase subunit: RGUI_2572, RGUI_3649; acetyl-CoA carboxylase carboxyl transferase subunit alpha: RGUI_3141; acetyl-CoA carboxylase carboxyl transferase subunit beta: RGUI_2162; acetyl-CoA carboxylase biotin carboxyl carrier protein: RGUI_2571, RGUI_2573, RGUI_3650.
  Acetyl-CoA => alpha-Isopropylmalate. alpha-Isopropylmalate + CoA <=> Acetyl-CoA + 3-Methyl-2-oxobutanoic acid + H2O (R01213, EC 2.3.3.13). Catalysed by 2-isopropylmalate synthase: RGUI_0732, RGUI_2945.
  (R)-Lactate => Pyruvate. (R)-Lactate + 2 Ferricytochrome c <=> Pyruvate + 2 Ferrocytochrome c + 2 H+ (R00197, EC 1.1.2.4). Catalysed by D-lactate dehydrogenase (cytochrome): RGUI_1881, RGUI_3925.
  Oxaloacetate <=> Phosphoenolpyruvate. ATP + Oxaloacetate <=> ADP + Phosphoenolpyruvate + CO2 (R00341, EC 4.1.1.49). Catalysed by phosphoenolpyruvate carboxykinase (ATP): RGUI_2890.
  Phosphoenolpyruvate => Pyruvate. Nucleoside triphosphate + Pyruvate <=> NDP + Phosphoenolpyruvate (R02320, EC 2.7.1.40). Catalysed by pyruvate kinase: RGUI_3152.
  Oxaloacetate => Pyruvate. Oxaloacetate + 2 Sodium cation <=> Pyruvate + CO2 + 2 Sodium cation (R12212, EC 7.2.4.2). Catalysed by carboxybiotin decarboxylase: RGUI_1051.
  (S)-Malate <=> Fumarate. (S)-Malate <=> Fumarate + H2O (R01082, EC 4.2.1.2). Catalysed by fumarate hydratase, class II: RGUI_1043.
  (S)-Lactate => Pyruvate. (S)-Lactate + 2 Ferricytochrome c <=> Pyruvate + 2 Ferrocytochrome c + 2 H+ (R00196, EC 1.1.2.3). Catalysed by L-lactate dehydrogenase (cytochrome): RGUI_0532.
  Ethanol <=> Acetaldehyde. Ethanol + NADP+ <=> Acetaldehyde + NADPH + H+ (R00746, EC 1.1.1.2). Catalysed by alcohol dehydrogenase (NADP+): RGUI_3072.
  Acetaldehyde <=> Acetate. Acetaldehyde + NAD+ + H2O <=> Acetate + NADH + H+ (R00710, EC 1.2.1.3). Catalysed by aldehyde dehydrogenase (NAD+): RGUI_0497, RGUI_2379, RGUI_3724, RGUI_4280.
  Ethanol <=> Acetaldehyde. Ethanol + NAD+ <=> Acetaldehyde + NADH + H+ (R00754, EC 1.1.1.1). Catalysed by S-(hydroxymethyl)glutathione dehydrogenase / alcohol dehydrogenase: RGUI_0958; alcohol dehydrogenase, propanol-preferring: RGUI_3476.
  (R)-S-Lactoylglutathione => (R)-Lactate. (R)-S-Lactoylglutathione + H2O <=> Glutathione + (R)-Lactate (R01736, EC 3.1.2.6). Catalysed by hydroxyacylglutathione hydrolase: RGUI_1414.
  (R)-Lactaldehyde <=> Methylglyoxal. (R)-Lactaldehyde + NAD+ <=> Methylglyoxal + NADH + H+ (R02527, EC 1.1.1.79). Catalysed by glyoxylate/hydroxypyruvate reductase: RGUI_2953.
  (R)-S-Lactoylglutathione <=> Methylglyoxal. (R)-S-Lactoylglutathione <=> Glutathione + Methylglyoxal (R02530, EC 4.4.1.5). Catalysed by lactoylglutathione lyase: RGUI_3359.
  Ethanol <=> Acetaldehyde. Ethanol + 2 Ferricytochrome c <=> 2 Ferrocytochrome c + Acetaldehyde + 2 H+ (R05198, EC 1.1.2.8). Catalysed by alcohol dehydrogenase (cytochrome c): RGUI_2633.

[Modules complete in this genome]
  Pyruvate oxidation, pyruvate => acetyl-CoA (M00307)
  CAM (Crassulacean acid metabolism), light (M00169)
